One subsystem of AGORA2 Klebsiella michiganensis MGH87, a genome-scale metabolic model of Klebsiella michiganensis MGH87, version 2.01: 47 reactions and 25 genes.
Reactions are grouped by the subsystem they have in other AGORA2 strains.

1. Ethanolamine ammonia-lyase, EC 4.3.1.7
   Ethanolamine → Acetaldehyde + Ammonium  (cytoplasm)
   Genes: Klebsiella_michiganensis_MGH87__.RAST.CDS.136 or Klebsiella_michiganensis_MGH87__.RAST.CDS.5889 or Klebsiella_michiganensis_MGH87__.RAST.CDS.5888 or Klebsiella_michiganensis_MGH87__.RAST.CDS.135

2. glucosamine-1-phosphate N-acetyltransferase, EC 2.3.1.157
   Acetyl-CoA + D-Glucosamine 1-phosphate → N-Acetyl-D-glucosamine 1-phosphate + Coenzyme A + proton  (cytoplasm)
   Genes: Klebsiella_michiganensis_MGH87__.RAST.CDS.4088 and Klebsiella_michiganensis_MGH87__.RAST.CDS.4088

3. glutamine synthetase (uaaAgld), EC 6.3.1.2
   ATP + Ammonium + Undecaprenyl-diphospho-N-acetylmuramoyl-(N-acetylglucosamine)-L-alanyl-D-glutamyl-L-lysyl-D-alanyl-D-alanine → ADP + proton + hydrogenphosphate + Undecaprenyl-diphospho-N-acetylmuramoyl-(N-acetylglucosamine)-L-alanyl-D-glutaminyl-L-lysyl-D-alanyl-D-alanine  (cytoplasm)
   Genes: Klebsiella_michiganensis_MGH87__.RAST.CDS.4046

4. Hexadecanoyl(palmitoyl)-glycerol-3-phosphate O-acyltransferase
   Glycerol 3-phosphate + fa6coa,Iso-C16:0 CoA Isohexadecanoyl-CoA ⇌ 1-hexadecanoyl-sn-glycerol 3-phosphate + Coenzyme A  (cytoplasm)
   Genes: Klebsiella_michiganensis_MGH87__.RAST.CDS.4451 or (Klebsiella_michiganensis_MGH87__.RAST.CDS.3292 and Klebsiella_michiganensis_MGH87__.RAST.CDS.1185)

5. phosphoglucosamine mutase, EC 5.4.2.10
   D-Glucosamine 1-phosphate ⇌ D-Glucosamine 6-phosphate  (cytoplasm)
   Genes: Klebsiella_michiganensis_MGH87__.RAST.CDS.3495

6. Polyglycerol-phosphate alpha-glucosyltransferase
   Prenol-45n teichoic acid + 45 UDPglucose ⇌ 45 proton + Prenol-45n teichoic acid-glucose substituted + 45 UDP  (cytoplasm)
   Genes: Klebsiella_michiganensis_MGH87__.RAST.CDS.981

7. Teichoic acid glucose substituted export
   Peptidoglycan polymer (n-1 subunits) + Prenol-45n teichoic acid-glucose substituted ⇌ glycerol teichoic acid (n=45), linked, glucose substituted + Undecaprenyl phosphate  (cytoplasm)
   Genes: Klebsiella_michiganensis_MGH87__.RAST.CDS.5439 and unknown gene

8. UDP-N-acetylglucosamine:undecaprenylphosphate N-acetylglucosamine -1-phosphate transferase, EC 2.7.8.33
   UDP-N-acetyl-alpha-D-glucosamine(2-) + Undecaprenyl phosphate → UMP + Undecaprenyl diphospho N-acetyl-glucosamine  (cytoplasm)
   Genes: Klebsiella_michiganensis_MGH87__.RAST.CDS.4289

9. phospho-N-acetylmuramoyl-pentapeptide-transferase (gamma-glutamate), EC 2.7.8.13
   UDP-N-acetylmuramoyl-L-alanyl-gamma-D-glutamyl-L-lysyl-D-alanyl-D-alanine + Undecaprenyl phosphate → Undecaprenyl-diphospho-N-acetylmuramoyl-L-alanyl-gamma-D-glutamyl-L-lysyl-D-alanyl-D-alanine + UMP  (cytoplasm)
   Genes: Klebsiella_michiganensis_MGH87__.RAST.CDS.5009

10. UDP-N-acetylglucosamine-N-acetylmuramyl-(pentapeptide)pyrophosphoryl-undecaprenol N-acetylglucosamine transferase, EC 2.4.1.227
   Undecaprenyl-diphospho-N-acetylmuramoyl-L-alanyl-gamma-D-glutamyl-L-lysyl-D-alanyl-D-alanine + UDP-N-acetyl-alpha-D-glucosamine(2-) → proton + Undecaprenyl-diphospho-N-acetylmuramoyl-(N-acetylglucosamine)-L-alanyl-gamma-D-glutamyl-L-lysyl-D-alanyl-D-alanine + UDP  (cytoplasm)
   Genes: Klebsiella_michiganensis_MGH87__.RAST.CDS.5012

11. glutamine synthetase (uaaGgla), EC 6.3.1.2
   ATP + Ammonium + Undecaprenyl-diphospho-N-acetylmuramoyl-(N-acetylglucosamine)-L-alanyl-gamma-D-glutamyl-L-lysyl-D-alanyl-D-alanine → ADP + proton + hydrogenphosphate + Undecaprenyl-diphospho-N-acetylmuramoyl-(N-acetylglucosamine)-L-alanyl-D-isoglutaminyl-L-lysyl-D-alanyl-D-alanine  (cytoplasm)
   Genes: Klebsiella_michiganensis_MGH87__.RAST.CDS.4046

12. phospho-N-acetylmuramoyl-pentapeptide-transferase (meso-2,6-diaminopimelate), EC 2.7.8.13
   Undecaprenyl phosphate + UDP-N-acetylmuramoyl-L-alanyl-D-glutamyl-meso-2,6-diaminopimeloyl-D-alanyl-D-alanine → Undecaprenyl-diphospho-N-acetylmuramoyl-L-alanyl-D-glutamyl-meso-2,6-diaminopimeloyl-D-alanyl-D-alanine + UMP  (cytoplasm)
   Genes: Klebsiella_michiganensis_MGH87__.RAST.CDS.5009

13. UDP-N-acetylglucosamine-N-acetylmuramyl-(pentapeptide)pyrophosphoryl-undecaprenol N-acetylglucosamine transferase, EC 2.4.1.227
   UDP-N-acetyl-alpha-D-glucosamine(2-) + Undecaprenyl-diphospho-N-acetylmuramoyl-L-alanyl-D-glutamyl-meso-2,6-diaminopimeloyl-D-alanyl-D-alanine → proton + Undecaprenyl-diphospho-N-acetylmuramoyl-(N-acetylglucosamine)-L-ala-D-glu-meso-2,6-diaminopimeloyl-D-ala-D-ala + UDP  (cytoplasm)
   Genes: Klebsiella_michiganensis_MGH87__.RAST.CDS.5012

14. glutamine synthetase (uaagmda), EC 6.3.1.2
   ATP + Ammonium + Undecaprenyl-diphospho-N-acetylmuramoyl-(N-acetylglucosamine)-L-ala-D-glu-meso-2,6-diaminopimeloyl-D-ala-D-ala → ADP + proton + hydrogenphosphate + Undecaprenyl-diphospho-N-acetylmuramoyl-(N-acetylglucosamine)-L-alanyl-D-glutaminyl-meso-2,6-diaminopimeloyl-D-alanyl-D-alanine  (cytoplasm)
   Genes: Klebsiella_michiganensis_MGH87__.RAST.CDS.4046

15. Peptidoglycan subunit synthesis
   Peptidoglycan polymer (n-1 subunits) + proton + Undecaprenyl-diphospho-N-acetylmuramoyl-(N-acetylglucosamine)-L-ala-D-glu-meso-2,6-diaminopimeloyl-D-ala-D-ala → Peptidoglycan polymer (n subunits) + Carbon dioxide + Undecaprenyl diphosphate  (cytoplasm)
   Genes: Klebsiella_michiganensis_MGH87__.RAST.CDS.3687 or Klebsiella_michiganensis_MGH87__.RAST.CDS.5090

16. undecaprenyl-diphosphatase, EC 3.6.1.27
   Water + Undecaprenyl diphosphate → proton + hydrogenphosphate + Undecaprenyl phosphate  (cytoplasm)
   Genes: Klebsiella_michiganensis_MGH87__.RAST.CDS.3290

17. Teichoic acid D-alanine substituted export
   Peptidoglycan polymer (n-1 subunits) + Prenol-45n teichoic acid-alanine substituted ⇌ glycerol teichoic acid (n=45), linked, D-ala substituted + Undecaprenyl phosphate  (cytoplasm)
   Genes: Klebsiella_michiganensis_MGH87__.RAST.CDS.5439 and unknown gene

18. Teichoic acid unsubstituted export
   Peptidoglycan polymer (n-1 subunits) + Prenol-45n teichoic acid ⇌ glycerol teichoic acid (n=45), linked, unsubstituted + Undecaprenyl phosphate  (cytoplasm)
   Genes: unknown gene and Klebsiella_michiganensis_MGH87__.RAST.CDS.5439

19. Stearoyl-glycerol-3-phosphate O-acyltransferase
   Glycerol 3-phosphate + Stearoyl-CoA (n-C18:0CoA) → 1-octadecanoyl-sn-glycerol 3-phosphate + Coenzyme A  (cytoplasm)
   Genes: Klebsiella_michiganensis_MGH87__.RAST.CDS.4451 or (Klebsiella_michiganensis_MGH87__.RAST.CDS.1185 and Klebsiella_michiganensis_MGH87__.RAST.CDS.3292)

20. Tetradecanoyl-CoA(myristoyl)-glycerol-3-phosphate O-acyltransferase
   Glycerol 3-phosphate + Tetradecanoyl-CoA (n-C14:0CoA) ⇌ 1-tetradecanoyl-sn-glycerol 3-phosphate + Coenzyme A  (cytoplasm)
   Genes: Klebsiella_michiganensis_MGH87__.RAST.CDS.4451 or (Klebsiella_michiganensis_MGH87__.RAST.CDS.1185 and Klebsiella_michiganensis_MGH87__.RAST.CDS.3292)

21. dTDP-4-amino-4,6-dideoxy-D-glucose transaminase, EC 2.6.1.59
   dTDP-4-dehydro-6-deoxy-alpha-D-glucose(2-) + L-glutamate → 2-Oxoglutarate + dTDP-4-amino-4,6-dideoxy-D-galactose  (cytoplasm)
   Genes: Klebsiella_michiganensis_MGH87__.RAST.CDS.4296

22. dTDP-4-amino-4,6-dideoxy-D-glucose acetyltransferase, EC 2.3.1.210
   Acetyl-CoA + dTDP-4-amino-4,6-dideoxy-D-galactose → Coenzyme A + dTDP-4-acetamido-4,6-dideoxy-D-galactose + proton  (cytoplasm)
   Genes: Klebsiella_michiganensis_MGH87__.RAST.CDS.4295

23. DTDP-4-Dehydrorhamnose 3, 5-Epimerase, EC 5.1.3.13
   dTDP-4-dehydro-6-deoxy-alpha-D-glucose(2-) → dTDP-4-dehydro-6-deoxy-L-mannose(2-)  (cytoplasm)

24. Myristoyl-lipoteichoic acid synthesis n=24 linked glucose substituted
   Myristoyllipoteichoic acid (n=24), linked, unsubstituted + 24 UDPglucose ⇌ 24 proton + Myristoyllipoteichoic acid (n=24), linked, glucose substituted + 24 UDP  (cytoplasm)
   Genes: Klebsiella_michiganensis_MGH87__.RAST.CDS.981

25. Palmitoyl-lipoteichoic acid synthesis n=24 linked glucose substituted
   Palmitoyllipoteichoic acid (n=24), linked, unsubstituted + 24 UDPglucose ⇌ 24 proton + Palmitoyllipoteichoic acid (n=24), linked, glucose substituted + 24 UDP  (cytoplasm)
   Genes: Klebsiella_michiganensis_MGH87__.RAST.CDS.981

26. Stearoyl-lipoteichoic acsd synthesis n=24 linked glucose substituted
   Stearoyllipoteichoic acid (n=24), linked, unsubstituted + 24 UDPglucose ⇌ 24 proton + Stearoyllipoteichoic acid (n=24), linked, glucose substituted + 24 UDP  (cytoplasm)
   Genes: Klebsiella_michiganensis_MGH87__.RAST.CDS.981

27. Anteisopentadecanoyl-lipoteichoic acid synthesis n=24 linked glucose substituted
   Anteisopentadecanoyllipoteichoic acid (n=24), linked, unsubstituted + 24 UDPglucose ⇌ Anteisopentadecanoyllipoteichoic acid (n=24), linked, glucose substituted + 24 proton + 24 UDP  (cytoplasm)
   Genes: Klebsiella_michiganensis_MGH87__.RAST.CDS.981

28. Anteisoheptadecanoyl-lipoteichoic acid synthesis n=24 linked glucose substituted
   Anteisoheptadecanoyllipoteichoic acid (n=24), linked, unsubstituted + 24 UDPglucose ⇌ Anteisoheptadecanoyllipoteichoic acid (n=24), linked, glucose substituted + 24 proton + 24 UDP  (cytoplasm)
   Genes: Klebsiella_michiganensis_MGH87__.RAST.CDS.981

29. Isotetradecanoyl-lipoteichoic acid synthesis n=24 linked glucose substituted
   Isotetradecanoyllipoteichoic acid (n=24), linked, unsubstituted + 24 UDPglucose ⇌ 24 proton + Isotetradecanoyllipoteichoic acid (n=24), linked, glucose substituted + 24 UDP  (cytoplasm)
   Genes: Klebsiella_michiganensis_MGH87__.RAST.CDS.981

30. Isopentadecanoyl-lipoteichoic acid synthesis n=24 linked glucose substituted
   Isopentadecanoyllipoteichoic acid (n=24), linked, unsubstituted + 24 UDPglucose ⇌ 24 proton + Isopentadecanoyllipoteichoic acid (n=24), linked, glucose substituted + 24 UDP  (cytoplasm)
   Genes: Klebsiella_michiganensis_MGH87__.RAST.CDS.981

31. Isohexadecanoyl-lipoteichoic acid synthesis n=24 linked glucose substituted
   Isohexadecanoyllipoteichoic acid (n=24), linked, unsubstituted + 24 UDPglucose ⇌ 24 proton + Isohexadecanoyllipoteichoic acid (n=24), linked, glucose substituted + 24 UDP  (cytoplasm)
   Genes: Klebsiella_michiganensis_MGH87__.RAST.CDS.981

32. Isoheptadecanoyl-lipoteichoic acid synthesis n=24 linked glucose substituted
   Isoheptadecanoyllipoteichoic acid (n=24), linked, unsubstituted + 24 UDPglucose ⇌ 24 proton + Isoheptadecanoyllipoteichoic acid (n=24), linked, glucose substituted + 24 UDP  (cytoplasm)
   Genes: Klebsiella_michiganensis_MGH87__.RAST.CDS.981

33. myristoyl-lipoteichoic acid synthesis (n=24), linked, N-acetylglucosamine substituted, EC 2.7.8.-
   Myristoyllipoteichoic acid (n=24), linked, unsubstituted + 24 UDP-N-acetyl-alpha-D-glucosamine(2-) ⇌ 24 proton + Myristoyllipoteichoic acid (n=24), linked, N-acetyl-D-glucosamine + 24 UDP  (cytoplasm)
   Genes: Klebsiella_michiganensis_MGH87__.RAST.CDS.4289

34. palmitoyl-lipoteichoic acid synthesis (n=24), linked, N-acetylglucosamine substituted, EC 2.7.8.-
   Palmitoyllipoteichoic acid (n=24), linked, unsubstituted + 24 UDP-N-acetyl-alpha-D-glucosamine(2-) ⇌ 24 proton + Palmitoyllipoteichoic acid (n=24), linked, N-acetyl-D-glucosamine + 24 UDP  (cytoplasm)
   Genes: Klebsiella_michiganensis_MGH87__.RAST.CDS.4289

35. stearoyl-lipoteichoic acid synthesis (n=24), linked, N-acetylglucosamine substituted, EC 2.7.8.-
   Stearoyllipoteichoic acid (n=24), linked, unsubstituted + 24 UDP-N-acetyl-alpha-D-glucosamine(2-) ⇌ 24 proton + Stearoyllipoteichoic acid (n=24), linked, N-acetyl-D-glucosamine + 24 UDP  (cytoplasm)
   Genes: Klebsiella_michiganensis_MGH87__.RAST.CDS.4289

36. anteisopentadecanoyl-lipoteichoic acid synthesis (n=24), linked, N-acetylglucosamine substituted, EC 2.7.8.-
   Anteisopentadecanoyllipoteichoic acid (n=24), linked, unsubstituted + 24 UDP-N-acetyl-alpha-D-glucosamine(2-) ⇌ Anteisopentadecanoyllipoteichoic acid (n=24), linked, N-acetyl-D-glucosamine + 24 proton + 24 UDP  (cytoplasm)
   Genes: Klebsiella_michiganensis_MGH87__.RAST.CDS.4289

37. anteisoheptadecanoyl-lipoteichoic acid synthesis (n=24), linked, N-acetylglucosamine substituted, EC 2.7.8.-
   Anteisoheptadecanoyllipoteichoic acid (n=24), linked, unsubstituted + 24 UDP-N-acetyl-alpha-D-glucosamine(2-) ⇌ Anteisoheptadecanoyllipoteichoic acid (n=24), linked, N-acetyl-D-glucosamine + 24 proton + 24 UDP  (cytoplasm)
   Genes: Klebsiella_michiganensis_MGH87__.RAST.CDS.4289

38. isotetradecanoyl-lipoteichoic acid synthesis (n=24), linked, N-acetylglucosamine substituted, EC 2.7.8.-
   Isotetradecanoyllipoteichoic acid (n=24), linked, unsubstituted + 24 UDP-N-acetyl-alpha-D-glucosamine(2-) ⇌ 24 proton + Isotetradecanoyllipoteichoic acid (n=24), linked, N-acetyl-D-glucosamine + 24 UDP  (cytoplasm)
   Genes: Klebsiella_michiganensis_MGH87__.RAST.CDS.4289

39. isopentadecanoyl-lipoteichoic acid synthesis (n=24), linked, N-acetylglucosamine substituted, EC 2.7.8.-
   Isopentadecanoyllipoteichoic acid (n=24), linked, unsubstituted + 24 UDP-N-acetyl-alpha-D-glucosamine(2-) ⇌ 24 proton + Isopentadecanoyllipoteichoic acid (n=24), linked, N-acetyl-D-glucosamine + 24 UDP  (cytoplasm)
   Genes: Klebsiella_michiganensis_MGH87__.RAST.CDS.4289

40. isohexadecanoyl-lipoteichoic acid synthesis (n=24), linked, N-acetylglucosamine substituted, EC 2.7.8.-
   Isohexadecanoyllipoteichoic acid (n=24), linked, unsubstituted + 24 UDP-N-acetyl-alpha-D-glucosamine(2-) ⇌ 24 proton + Isohexadecanoyllipoteichoic acid (n=24), linked, N-acetyl-D-glucosamine + 24 UDP  (cytoplasm)
   Genes: Klebsiella_michiganensis_MGH87__.RAST.CDS.4289

41. isoheptadecanoyl-lipoteichoic acid synthesis (n=24), linked, N-acetylglucosamine substituted, EC 2.7.8.-
   Isoheptadecanoyllipoteichoic acid (n=24), linked, unsubstituted + 24 UDP-N-acetyl-alpha-D-glucosamine(2-) ⇌ 24 proton + Isoheptadecanoyllipoteichoic acid (n=24), linked, N-acetyl-D-glucosamine + 24 UDP  (cytoplasm)
   Genes: Klebsiella_michiganensis_MGH87__.RAST.CDS.4289

42. UDP-N-acetylenolpyruvoylglucosamine reductase, EC 1.1.1.158
   proton + Nicotinamide adenine dinucleotide phosphate - reduced + UDP-N-acetyl-3-O-(1-carboxyvinyl)-D-glucosamine → Nicotinamide adenine dinucleotide phosphate + UDP-N-acetylmuramate  (cytoplasm)
   Genes: Klebsiella_michiganensis_MGH87__.RAST.CDS.4352

43. UDP-N-acetylmuramoyl-L-alanine synthetase, EC 6.3.2.8
   L-alanine + ATP + UDP-N-acetylmuramate → ADP + proton + hydrogenphosphate + UDP-N-acetylmuramoyl-L-alanine  (cytoplasm)
   Genes: Klebsiella_michiganensis_MGH87__.RAST.CDS.5013

44. UDP-N-acetylmuramoyl-L-alanyl-D-glutamate synthetase, EC 6.3.2.9
   ATP + D-Glutamate + UDP-N-acetylmuramoyl-L-alanine → ADP + proton + hydrogenphosphate + UDP-N-acetylmuramoyl-L-alanyl-D-glutamate  (cytoplasm)
   Genes: Klebsiella_michiganensis_MGH87__.RAST.CDS.5010

45. UDP-N-acetylmuramoyl-L-alanyl-D-glutamyl-meso-2,6-diaminopimelate synthetase, EC 6.3.2.13
   meso-2,6-Diaminoheptanedioate + ATP + UDP-N-acetylmuramoyl-L-alanyl-D-glutamate → ADP + proton + hydrogenphosphate + UDP-N-acetylmuramoyl-L-alanyl-D-gamma-glutamyl-meso-2,6-diaminopimelate  (cytoplasm)
   Genes: Klebsiella_michiganensis_MGH87__.RAST.CDS.5007

46. UDP-N-acetylmuramoyl-L-alanyl-D-glutamyl-meso-2,6-diaminopimeloyl-D-alanyl-D-alanine synthetase, EC 6.3.2.15
   D-Alanyl-D-alanine + ATP + UDP-N-acetylmuramoyl-L-alanyl-D-gamma-glutamyl-meso-2,6-diaminopimelate → ADP + proton + hydrogenphosphate + UDP-N-acetylmuramoyl-L-alanyl-D-glutamyl-meso-2,6-diaminopimeloyl-D-alanyl-D-alanine  (cytoplasm)

47. Undecaprenyl diphosphate synthase, EC 2.5.1.31
   Farnesyl diphosphate + 8 Isopentenyl diphosphate → 8 Diphosphate + Undecaprenyl diphosphate  (cytoplasm)
   Genes: Klebsiella_michiganensis_MGH87__.RAST.CDS.5116

Genes: Klebsiella_michiganensis_MGH87__.RAST.CDS.4289, Klebsiella_michiganensis_MGH87__.RAST.CDS.136, Klebsiella_michiganensis_MGH87__.RAST.CDS.5889, Klebsiella_michiganensis_MGH87__.RAST.CDS.5888, Klebsiella_michiganensis_MGH87__.RAST.CDS.135, Klebsiella_michiganensis_MGH87__.RAST.CDS.4088, Klebsiella_michiganensis_MGH87__.RAST.CDS.4046, Klebsiella_michiganensis_MGH87__.RAST.CDS.4451, Klebsiella_michiganensis_MGH87__.RAST.CDS.3292, Klebsiella_michiganensis_MGH87__.RAST.CDS.1185, Klebsiella_michiganensis_MGH87__.RAST.CDS.5009, Klebsiella_michiganensis_MGH87__.RAST.CDS.3687, Klebsiella_michiganensis_MGH87__.RAST.CDS.5090, Klebsiella_michiganensis_MGH87__.RAST.CDS.3495, Klebsiella_michiganensis_MGH87__.RAST.CDS.981, Klebsiella_michiganensis_MGH87__.RAST.CDS.4295, Klebsiella_michiganensis_MGH87__.RAST.CDS.4296, Klebsiella_michiganensis_MGH87__.RAST.CDS.5439, Klebsiella_michiganensis_MGH87__.RAST.CDS.5007, Klebsiella_michiganensis_MGH87__.RAST.CDS.5012, Klebsiella_michiganensis_MGH87__.RAST.CDS.5010, Klebsiella_michiganensis_MGH87__.RAST.CDS.5013, Klebsiella_michiganensis_MGH87__.RAST.CDS.4352, Klebsiella_michiganensis_MGH87__.RAST.CDS.3290, Klebsiella_michiganensis_MGH87__.RAST.CDS.5116

Subsystem: Cell wall biosynthesis